Organism: Panicum hallii
Source: MapMan bin assignment (PLAZA 5.0)

Genes assigned to this bin (1):
- Pahal.3G410600

MapMan bin: Photosynthesis > photophosphorylation > photosystem I > PS-I complex > component PsaL
Identifier: 1.1.4.2.12
Parent bin: Photosynthesis > photophosphorylation > photosystem I > PS-I complex
